Vesicle trafficking > exocytic trafficking > Exocyst complex > component SEC15
Fragaria vesca, MapMan bin assignment (PLAZA 5.0)

Identifier: 22.5.1.7
Parent bin: Vesicle trafficking > exocytic trafficking > Exocyst complex

Genes assigned to this bin (2):
- FvH4_2g25910
- FvH4_5g19480
